S-adenosylmethioninamine biosynthesis in Thermococcus siculi

Class: Amine and polyamine biosynthesis. Proteins placed by automatic annotation (unreviewed entries).

Sub-pathway: S-adenosylmethioninamine from S-adenosyl-L-methionine
Step 1 of 1: adenosylmethionine decarboxylase (EC 4.1.1.50). Genes: speH (A3L11_03105, A0A2Z2MKC8)
  S-adenosyl-L-methionine + H(+) = S-adenosyl 3-(methylsulfanyl)propylamine + CO2 [RHEA:15981]
